Lipoprotein biosynthesis (signal peptide cleavage) in Pandoraea iniqua

Class: Protein modification. Proteins placed by automatic annotation (unreviewed entries).

Other members. Genes: lspA (PIN31115_04369, A0A5E4YAD2)
